Pathway: Glycine, serine and threonine metabolism - Saccharomycodes ludwigii
KEGG pathway slud00260
Organism: Saccharomycodes ludwigii (Eukaryotes > Fungi > Ascomycetes > Saccharomycetes)
Derived from the reference map by orthology, which does not show that the pathway is active here.
Class: Metabolism > Amino acid metabolism

Serine is derived from 3-phospho-D-glycerate, an intermediate of glycolysis, and glycine is derived from serine. Threonine is an essential amino acid, which animals cannot synthesize. In bacteria and plants, threonine is derived from aspartate.

[Threonine biosynthesis, aspartate => homoserine => threonine (module M00018, complete in this genome)]
1. L-Aspartate => 4-Phospho-L-aspartate. ATP + L-Aspartate <=> ADP + 4-Phospho-L-aspartate (R00480, EC 2.7.2.4). Catalysed by aspartate kinase: SCDLUD_000364.
2. 4-Phospho-L-aspartate => L-Aspartate 4-semialdehyde. L-Aspartate 4-semialdehyde + Orthophosphate + NADP+ <=> 4-Phospho-L-aspartate + NADPH + H+ (R02291, EC 1.2.1.11). Catalysed by aspartate-semialdehyde dehydrogenase: SCDLUD_001781.
3. L-Aspartate 4-semialdehyde <=> L-Homoserine. L-Homoserine + NAD+ <=> L-Aspartate 4-semialdehyde + NADH + H+ (R01773, EC 1.1.1.3). Catalysed by homoserine dehydrogenase: SCDLUD_004386. Alternatively: L-Homoserine + NADP+ <=> L-Aspartate 4-semialdehyde + NADPH + H+ (R01775, EC 1.1.1.3). Catalysed by homoserine dehydrogenase: SCDLUD_004386.
4. L-Homoserine => O-Phospho-L-homoserine. ATP + L-Homoserine <=> ADP + O-Phospho-L-homoserine (R01771, EC 2.7.1.39). Catalysed by homoserine kinase: SCDLUD_004826.
5. O-Phospho-L-homoserine => L-Threonine. O-Phospho-L-homoserine + H2O <=> L-Threonine + Orthophosphate (R01466, EC 4.2.3.1). Catalysed by threonine synthase: SCDLUD_001222.

[Serine biosynthesis, glycerate-3P => serine (module M00020, complete in this genome)]
1. 3-Phospho-D-glycerate <=> 3-Phosphonooxypyruvate. 3-Phospho-D-glycerate + NAD+ <=> 3-Phosphonooxypyruvate + NADH + H+ (R01513, EC 1.1.1.95). Catalysed by D-3-phosphoglycerate dehydrogenase / 2-oxoglutarate reductase: SCDLUD_000300.
2. 3-Phosphonooxypyruvate <=> O-Phospho-L-serine. O-Phospho-L-serine + 2-Oxoglutarate <=> 3-Phosphonooxypyruvate + L-Glutamate (R04173, EC 2.6.1.52). Catalysed by phosphoserine aminotransferase: SCDLUD_000882.
3. O-Phospho-L-serine => L-Serine. O-Phospho-L-serine + H2O <=> L-Serine + Orthophosphate (R00582, EC 3.1.3.3). Catalysed by phosphoserine phosphatase: SCDLUD_004461.

[Glycine cleavage system (module M00621, complete in this genome)]
1. Glycine + Lipoylprotein <=> [Protein]-S8-aminomethyldihydrolipoyllysine + CO2 (R03425, EC 1.4.4.2). Catalysed by glycine cleavage system P protein (glycine dehydrogenase): SCDLUD_001166.
2. [Protein]-S8-aminomethyldihydrolipoyllysine + Tetrahydrofolate <=> Dihydrolipoylprotein + 5,10-Methylenetetrahydrofolate + Ammonia (R04125, EC 2.1.2.10). Catalysed by glycine cleavage system T protein (aminomethyltransferase): SCDLUD_003617.
3. Dihydrolipoylprotein => Lipoylprotein. Dihydrolipoylprotein + NAD+ <=> Lipoylprotein + NADH + H+ (R03815, EC 1.8.1.4). Catalysed by dihydrolipoyl dehydrogenase: SCDLUD_000692.
4. From the substrate of step 2: Glycine + Tetrahydrofolate => Ammonia + 5,10-Methylenetetrahydrofolate. Glycine + Tetrahydrofolate + NAD+ <=> 5,10-Methylenetetrahydrofolate + Ammonia + CO2 + NADH + H+ (R01221, EC 1.4.1.27). Catalysed by glycine cleavage system P protein (glycine dehydrogenase): SCDLUD_001166; dihydrolipoyl dehydrogenase: SCDLUD_000692; glycine cleavage system T protein (aminomethyltransferase): SCDLUD_003617; glycine cleavage system H protein: SCDLUD_003347.

[Cysteine biosynthesis, homocysteine + serine => cysteine (module M00338, complete in this genome)]
1. L-Serine + L-Homocysteine => L-Cystathionine. L-Serine + L-Homocysteine <=> L-Cystathionine + H2O (R01290, EC 4.2.1.22). Catalysed by cystathionine beta-synthase: SCDLUD_001440.
2. L-Cystathionine <=> L-Cysteine. L-Cystathionine + H2O <=> L-Cysteine + Ammonia + 2-Oxobutanoate (R01001, EC 4.4.1.1). Catalysed by cystathionine gamma-lyase: SCDLUD_000497.

[Further reactions]
  Glycine <=> L-Serine. 5,10-Methylenetetrahydrofolate + Glycine + H2O <=> Tetrahydrofolate + L-Serine (R00945, EC 2.1.2.1). Catalysed by glycine hydroxymethyltransferase: SCDLUD_000614, SCDLUD_003579.
  L-Serine => Pyruvate. L-Serine <=> Pyruvate + Ammonia (R00220, EC 4.3.1.19). Catalysed by threonine dehydratase: SCDLUD_000209.
  L-Threonine <=> Glycine. L-Threonine <=> Glycine + Acetaldehyde (R00751, EC 4.1.2.48). Catalysed by threonine aldolase: SCDLUD_001349, SCDLUD_003379.
  Glycine => Glyoxylate. Glycine + H2O + Oxygen <=> Glyoxylate + Ammonia + Hydrogen peroxide (R00366, EC 1.4.3.3). Catalysed by D-amino-acid oxidase: SCDLUD_000693.
  Aminoacetone => Methylglyoxal. Aminoacetone + H2O + Oxygen <=> Methylglyoxal + Ammonia + Hydrogen peroxide (R02529, EC 1.4.3.21). Catalysed by primary-amine oxidase: SCDLUD_005265.
  Glycine <=> Glyoxylate. Glycine + 2-Oxoglutarate <=> Glyoxylate + L-Glutamate (R00372, EC 2.6.1.44). Catalysed by alanine-glyoxylate transaminase / serine-glyoxylate transaminase / serine-pyruvate transaminase: SCDLUD_000613.
  Glycine => 5-Aminolevulinate. Succinyl-CoA + Glycine <=> 5-Aminolevulinate + CoA + CO2 (R00830, EC 2.3.1.37). Catalysed by 5-aminolevulinate synthase: SCDLUD_001923.
  Glycine <=> L-Allothreonine. L-Allothreonine <=> Glycine + Acetaldehyde (R06171, EC 4.1.2.48). Catalysed by threonine aldolase: SCDLUD_001349, SCDLUD_003379.
  L-Allothreonine => L-2-Amino-3-oxobutanoic acid. L-Allothreonine + NADP+ <=> L-2-Amino-3-oxobutanoic acid + NADPH + H+ (R10851, EC 1.1.1.381). Catalysed by 3-hydroxy acid dehydrogenase / malonic semialdehyde reductase: SCDLUD_000393, SCDLUD_000394.
  L-Threonine => 2-Oxobutanoate. L-Threonine <=> 2-Oxobutanoate + Ammonia (R00996, EC 4.3.1.19). Catalysed by threonine dehydratase: SCDLUD_000209.
  L-Serine <=> Hydroxypyruvate. L-Serine + Pyruvate <=> Hydroxypyruvate + L-Alanine (R00585, EC 2.6.1.51). Catalysed by alanine-glyoxylate transaminase / serine-glyoxylate transaminase / serine-pyruvate transaminase: SCDLUD_000613.
  L-Serine <=> Glycine. L-Serine + Glyoxylate <=> Hydroxypyruvate + Glycine (R00588, EC 2.6.1.45). Catalysed by alanine-glyoxylate transaminase / serine-glyoxylate transaminase / serine-pyruvate transaminase: SCDLUD_000613.
  D-Serine <=> Pyruvate. D-Serine <=> Pyruvate + Ammonia (R00221, EC 4.3.1.18). Catalysed by D-serine ammonia-lyase: SCDLUD_001384.
  L-Serine => L-Cysteine. L-Serine + Hydrogen sulfide <=> L-Cysteine + H2O (R00891, EC 4.2.1.22). Catalysed by cystathionine beta-synthase: SCDLUD_001440.
  L-Serine => Phosphatidylserine. CDP-diacylglycerol + L-Serine <=> CMP + Phosphatidylserine (R01800, EC 2.7.8.8). Catalysed by CDP-diacylglycerol---serine O-phosphatidyltransferase: SCDLUD_002355.
  L-Serine => L-Tryptophan. L-Serine + Indoleglycerol phosphate <=> L-Tryptophan + D-Glyceraldehyde 3-phosphate + H2O (R02722, EC 4.2.1.20). Catalysed by tryptophan synthase: SCDLUD_001518.
  2-Phospho-D-glycerate <=> 3-Phospho-D-glycerate (R01518, EC 5.4.2.11). Catalysed by 2,3-bisphosphoglycerate-dependent phosphoglycerate mutase: SCDLUD_004769, SCDLUD_005143.

[Compounds on the reference map, across all species]
CO2; Ammonia; Pyruvate; Glycine; Glyoxylate; L-Aspartate; L-Serine; L-Tryptophan; L-Cysteine; Tetrahydrofolate; 2-Oxobutanoate; Choline; 5,10-Methylenetetrahydrofolate; Hydroxypyruvate; L-Threonine; 3-Phospho-D-glycerate; Sarcosine; D-Glycerate; L-Homoserine; Creatine; 5-Aminolevulinate; L-Aspartate 4-semialdehyde; Methylglyoxal; Betaine aldehyde; Guanidinoacetate; 2-Phospho-D-glycerate; Betaine; D-Serine; 1,3-Diaminopropane; O-Phospho-L-serine; N,N-Dimethylglycine; O-Phospho-L-homoserine; [Protein]-S8-aminomethyldihydrolipoyllysine; Aminoacetone; Lipoylprotein; L-Cystathionine; Phosphatidylserine; Dihydrolipoylprotein; 4-Phospho-L-aspartate; (R)-1-Aminopropan-2-ol; 3-Phosphonooxypyruvate; L-2,4-Diaminobutanoate; L-2-Amino-3-oxobutanoic acid; L-Allothreonine; Ectoine; N(gamma)-Acetyldiaminobutyrate; 5-Hydroxyectoine; N(alpha)-Acetyl-L-2,4-diaminobutyrate; (2S,3S)-2-Acetamido-3-hydroxy-4-aminobutyrate; 4-Amino-L-allothreonine

[Modules complete in this genome]
  Serine biosynthesis, glycerate-3P => serine (M00020)
  Cysteine biosynthesis, homocysteine + serine => cysteine (M00338)
  Threonine biosynthesis, aspartate => homoserine => threonine (M00018)
  Glycine cleavage system (M00621)

[Related pathways]
  Glycolysis / Gluconeogenesis; Citrate cycle (TCA cycle); Purine metabolism; Alanine, aspartate and glutamate metabolism; Cysteine and methionine metabolism; Valine, leucine and isoleucine biosynthesis; Lysine biosynthesis; Arginine and proline metabolism; Cyanoamino acid metabolism; D-Amino acid metabolism; Glycerophospholipid metabolism; Sphingolipid metabolism; Pyruvate metabolism; Glyoxylate and dicarboxylate metabolism; Propanoate metabolism; Methane metabolism; Porphyrin metabolism; Sulfur metabolism
